Molybdopterin biosynthesis in 'Nostoc azollae' 0708

Class: Cofactor biosynthesis. Proteins placed by automatic annotation (unreviewed entries).

Member: molybdopterin molybdotransferase (EC 2.10.1.1). Genes: Aazo_5170 (D7E052)
  adenylyl-molybdopterin + molybdate = Mo-molybdopterin + AMP + H(+) [RHEA:35047]
